# Photosynthesis > photophosphorylation > photosystem II > assembly > thioredoxin (TRX-M)

Organism: Elaeis guineensis
Source: MapMan bin assignment (PLAZA 5.0)

Genes assigned to this bin (5):
p5.00_sc00045_p0085, p5.00_sc00012_p0161, p5.00_sc00187_p0013, p5.00_sc00271_p0027, p5.00_sc00017_p0134

Identifier: 1.1.1.3.22
Parent bin: Photosynthesis > photophosphorylation > photosystem II > assembly
